# RNA biosynthesis > RNA polymerase II-dependent transcription > transcription initiation > SNAP snRNA transcription factor complex

Organism: Panicum hallii
Source: MapMan bin assignment (PLAZA 5.0)

RNA biosynthesis > RNA polymerase II-dependent transcription > transcription initiation > SNAP snRNA transcription factor complex > component SNAPC1 (1):
- Pahal.3G483600

RNA biosynthesis > RNA polymerase II-dependent transcription > transcription initiation > SNAP snRNA transcription factor complex > component SNAPC3/SRD2 (1):
Pahal.5G047100

RNA biosynthesis > RNA polymerase II-dependent transcription > transcription initiation > SNAP snRNA transcription factor complex > component SNAPC4 (1):
Pahal.2G022500

Identifier: 15.3.3.7
Parent bin: RNA biosynthesis > RNA polymerase II-dependent transcription > transcription initiation
Child terms with annotated genes: RNA biosynthesis > RNA polymerase II-dependent transcription > transcription initiation > SNAP snRNA transcription factor complex > component SNAPC1 (1); RNA biosynthesis > RNA polymerase II-dependent transcription > transcription initiation > SNAP snRNA transcription factor complex > component SNAPC3/SRD2 (1); RNA biosynthesis > RNA polymerase II-dependent transcription > transcription initiation > SNAP snRNA transcription factor complex > component SNAPC4 (1)
